A KEGG organism pathway
Organism: Carettochelys insculpta (pitted-shelled turtle) (Eukaryotes > Animals > Reptiles > Testudines)
Genes are placed on KEGG's reference pathway by orthology. The organism may not use every step.
Only part of this genome's gene assignments is listed here.

[Reaction sequence 1 (genes listed for only part of it)]
1) L-Glutamate => L-Glutamyl-tRNA(Glu). tRNA(Glu) + L-Glutamate + ATP <=> L-Glutamyl-tRNA(Glu) + Diphosphate + AMP (R05578, EC 6.1.1.17). Catalysed by glutamyl-tRNA synthetase: EARS2 (142021576); bifunctional glutamyl/prolyl-tRNA synthetase: EPRS1 (142011088).
2) L-Glutamyl-tRNA(Glu) => (S)-4-Amino-5-oxopentanoate. Reaction R04109.
3) (S)-4-Amino-5-oxopentanoate => 5-Aminolevulinate. Reaction R02272.
4) 5-Aminolevulinate => Porphobilinogen. 2 5-Aminolevulinate <=> Porphobilinogen + 2 H2O (R00036, EC 4.2.1.24). Catalysed by porphobilinogen synthase: ALAD (142023907).
5) Porphobilinogen => Hydroxymethylbilane. Reaction R00084.
6) Hydroxymethylbilane => Uroporphyrinogen III. Hydroxymethylbilane <=> Uroporphyrinogen III + H2O (R03165, EC 4.2.1.75). Catalysed by uroporphyrinogen-III synthase: UROS (142016184).
7) Uroporphyrinogen III => Coproporphyrinogen III. Uroporphyrinogen III <=> Coproporphyrinogen III + 4 CO2 (R03197, EC 4.1.1.37). Catalysed by uroporphyrinogen decarboxylase: UROD (142017847).
8) Coproporphyrinogen III => Protoporphyrinogen IX. Coproporphyrinogen III + Oxygen <=> Protoporphyrinogen IX + 2 CO2 + 2 H2O (R03220, EC 1.3.3.3). Catalysed by coproporphyrinogen III oxidase: CPOX (142007024).
9) Protoporphyrinogen IX => Protoporphyrin. Protoporphyrinogen IX + 3 Oxygen <=> Protoporphyrin + 3 Hydrogen peroxide (R03222, EC 1.3.3.4). Catalysed by protoporphyrinogen/coproporphyrinogen III oxidase: PPOX (142003681).
10) Protoporphyrin => Heme. Protoporphyrin + Fe2+ <=> Heme + 2 H+ (R00310, EC 4.98.1.1). Catalysed by protoporphyrin/coproporphyrin ferrochelatase: FECH (142013842).

[Reaction sequence 2 (genes listed for only part of it)]
1) L-Glutamyl-tRNA(Glu) => (S)-4-Amino-5-oxopentanoate. Reaction R04109.
2) (S)-4-Amino-5-oxopentanoate => 5-Aminolevulinate. Reaction R02272.
3) 5-Aminolevulinate => Porphobilinogen. Reaction R00036 (ALAD), as in step 4 of reaction sequence 1.
4) Porphobilinogen => Hydroxymethylbilane. Reaction R00084.
5) Hydroxymethylbilane => Uroporphyrinogen III. Reaction R03165 (UROS), as in step 6 of reaction sequence 1.
6) Uroporphyrinogen III => Coproporphyrinogen III. Reaction R03197 (UROD), as in step 7 of reaction sequence 1.
7) Coproporphyrinogen III => Coproporphyrin III. Coproporphyrinogen III + 3 Oxygen <=> Coproporphyrin III + 3 Hydrogen peroxide (R04178, EC 1.3.3.15). Catalysed by protoporphyrinogen/coproporphyrinogen III oxidase: PPOX.
8) Coproporphyrin III => Fe-coproporphyrin III. Fe-coproporphyrin III + 2 H+ <=> Coproporphyrin III + Fe2+ (R11329, EC 4.99.1.9). Catalysed by protoporphyrin/coproporphyrin ferrochelatase: FECH.
9) Fe-coproporphyrin III => Heme. Reaction R11522.

[Further reactions]
* Cob(II)yrinate a,c diamide => Adenosyl cobyrinate a,c diamide. 2 ATP + 2 Cob(II)yrinate a,c diamide + [Reduced NADPH---hemoprotein reductase] <=> 2 Triphosphate + 2 Adenosyl cobyrinate a,c diamide + [Oxidized NADPH---hemoprotein reductase] (R12184, EC 2.5.1.17). Catalysed by cob(I)alamin adenosyltransferase: MMAB (142022768).
* Glycine => 5-Aminolevulinate. Succinyl-CoA + Glycine <=> 5-Aminolevulinate + CoA + CO2 (R00830, EC 2.3.1.37). Catalysed by 5-aminolevulinate synthase: ALAS1 (142018966), ALAS2 (142025042).
* Cob(I)yrinate a,c diamide => Adenosyl cobyrinate a,c diamide. Cob(I)yrinate a,c diamide + ATP <=> Adenosyl cobyrinate a,c diamide + Triphosphate (R05220, EC 2.5.1.17). Catalysed by cob(I)alamin adenosyltransferase: MMAB.
* Uroporphyrinogen I => Coproporphyrinogen I. Uroporphyrinogen I <=> Coproporphyrinogen I + 4 CO2 (R04972, EC 4.1.1.37). Catalysed by uroporphyrinogen decarboxylase: UROD.
* Heme <=> Biliverdin + Fe2+. Heme + 3 [Reduced NADPH---hemoprotein reductase] + 3 Oxygen <=> Biliverdin + CO + Fe2+ + 3 [Oxidized NADPH---hemoprotein reductase] + 3 H2O (R00311, EC 1.14.14.18). Catalysed by heme oxygenase 1: HMOX1 (142007261); heme oxygenase 2: HMOX2 (142021511).
* Fe2+ => Fe3+. Oxygen + 4 Fe2+ + 4 H+ <=> 4 Fe3+ + 2 H2O (R00078, EC 1.16.3.1). Catalysed by ferritin heavy chain: FTH1 (142014836), 142020788, FTL (142024198); ceruloplasmin: CP (142018714); hephaestin: HEPHL1 (142004118), HEPH (142020344); frataxin: FXN (142013440).
* Biliverdin => Bilirubin. Bilirubin + NAD+ <=> Biliverdin + NADH + H+ (R02391, EC 1.3.1.24). Catalysed by biliverdin reductase: BLVRA (142009682); biliverdin reductase / flavin reductase: BLVRB (142024394).
* Bilirubin => Bilirubin beta-diglucuronide. 2 UDP-glucuronate + Bilirubin <=> 2 UDP + Bilirubin beta-diglucuronide (R02389, EC 2.4.1.17). Catalysed by glucuronosyltransferase: 142012883, 142017049.
* Bilirubin beta-diglucuronide => D-Urobilinogen. Bilirubin beta-diglucuronide + 2 H2O + 3 Reduced acceptor <=> D-Urobilinogen + 2 D-Glucuronate + 3 Acceptor (R04979, EC 3.2.1.31). Catalysed by beta-glucuronidase: GUSB (142022941).
* Biliverdin => Bilirubin. Bilirubin + NADP+ <=> Biliverdin + NADPH + H+ (R02393, EC 1.3.1.24). Catalysed by biliverdin reductase: BLVRA; biliverdin reductase / flavin reductase: BLVRB.
* Heme => Cytochrome c. Cytochrome c <=> Apocytochrome c + Heme (R02480, EC 4.4.1.17). Catalysed by cytochrome c heme-lyase: HCCS (142017686).
* Heme => Heme O. Heme + H2O + trans,trans-Farnesyl diphosphate <=> Heme O + Diphosphate (R07411, EC 2.5.1.141). Catalysed by heme o synthase: COX10 (142023451).
* Heme O => Heme A. Heme O + H2O + 2 Acceptor <=> Heme A + 2 Reduced acceptor (R07412, EC 1.17.99.9). Catalysed by heme a synthase: COX15 (142015655).
* Cob(I)alamin => Cobamide coenzyme. ATP + Cob(I)alamin <=> Triphosphate + Cobamide coenzyme (R01492, EC 2.5.1.17). Catalysed by cob(I)alamin adenosyltransferase: MMAB.
* Cobinamide => Adenosyl cobinamide. ATP + Cobinamide <=> Triphosphate + Adenosyl cobinamide (R07268, EC 2.5.1.17). Catalysed by cob(I)alamin adenosyltransferase: MMAB.

Name of this pathway: Porphyrin metabolism - Carettochelys insculpta (pitted-shelled turtle)
KEGG pathway ciz00860
Class: Metabolism > Metabolism of cofactors and vitamins
